# Citrate cycle (TCA cycle) - Corynebacterium accolens
KEGG pathway cacc00020
Organism: Corynebacterium accolens (Prokaryotes > Bacteria > Actinomycetota > Corynebacterium)
Projected from a reference pathway through KEGG orthologs, so not all of it need apply to this organism.
Class: Metabolism > Carbohydrate metabolism

Citrate cycle (TCA cycle, Krebs cycle) (module M00009, complete in this genome)
1) Acetyl-CoA + Oxaloacetate <=> Citrate. Citrate + CoA <=> Acetyl-CoA + H2O + Oxaloacetate (R00351, EC 2.3.3.1, 2.3.3.5). Catalysed by citrate synthase: gltA2 (CACC_03875); 2-methylcitrate synthase: prpC2 (CACC_03030).
2) Citrate <=> Isocitrate. Citrate <=> cis-Aconitate + H2O (R01325, EC 4.2.1.3). Catalysed by aconitate hydratase: acn (CACC_06535). Then: Isocitrate <=> cis-Aconitate + H2O (R01900, EC 4.2.1.3). Catalysed by aconitate hydratase: acn. Alternatively: Citrate <=> Isocitrate (R01324, EC 4.2.1.3). Catalysed by aconitate hydratase: acn.
3) Isocitrate => 2-Oxoglutarate. Isocitrate + NADP+ <=> Oxalosuccinate + NADPH + H+ (R01899, EC 1.1.1.42). Catalysed by isocitrate dehydrogenase: icd (CACC_02920). Then: Oxalosuccinate <=> 2-Oxoglutarate + CO2 (R00268, EC 1.1.1.42). Catalysed by isocitrate dehydrogenase: icd. Alternatively: Isocitrate + NADP+ <=> 2-Oxoglutarate + CO2 + NADPH + H+ (R00267, EC 1.1.1.42). Catalysed by isocitrate dehydrogenase: icd.
4) 2-Oxoglutarate + Enzyme N6-(lipoyl)lysine => [Dihydrolipoyllysine-residue succinyltransferase] S-succinyldihydrolipoyllysine. 2-Oxoglutarate + Thiamin diphosphate <=> 3-Carboxy-1-hydroxypropyl-ThPP + CO2 (R00621, EC 1.2.4.2). Catalysed by multifunctional 2-oxoglutarate metabolism enzyme: odhA (CACC_04965). Then: 3-Carboxy-1-hydroxypropyl-ThPP + Enzyme N6-(lipoyl)lysine <=> [Dihydrolipoyllysine-residue succinyltransferase] S-succinyldihydrolipoyllysine + Thiamin diphosphate (R03316, EC 1.2.4.2). Catalysed by multifunctional 2-oxoglutarate metabolism enzyme: odhA. Alternatively: 2-Oxoglutarate + Enzyme N6-(lipoyl)lysine <=> [Dihydrolipoyllysine-residue succinyltransferase] S-succinyldihydrolipoyllysine + CO2 (R01700, EC 1.2.4.2). Catalysed by multifunctional 2-oxoglutarate metabolism enzyme: odhA.
5) [Dihydrolipoyllysine-residue succinyltransferase] S-succinyldihydrolipoyllysine <=> Succinyl-CoA + Enzyme N6-(dihydrolipoyl)lysine. Succinyl-CoA + Enzyme N6-(dihydrolipoyl)lysine <=> CoA + [Dihydrolipoyllysine-residue succinyltransferase] S-succinyldihydrolipoyllysine (R02570, EC 2.3.1.61). Catalysed by multifunctional 2-oxoglutarate metabolism enzyme: odhA.
6) Enzyme N6-(dihydrolipoyl)lysine <=> Enzyme N6-(lipoyl)lysine. Enzyme N6-(dihydrolipoyl)lysine + NAD+ <=> Enzyme N6-(lipoyl)lysine + NADH + H+ (R07618, EC 1.8.1.4). Catalysed by dihydrolipoyl dehydrogenase: lpd1 (CACC_01355), lpd2 (CACC_01460).
7) Succinyl-CoA <=> Succinate. Succinyl-CoA + Acetate <=> Acetyl-CoA + Succinate (R10343, EC 2.8.3.18). Catalysed by succinyl-CoA:acetate CoA-transferase: cat1 (CACC_09835).
8) Succinate <=> Fumarate. Quinone + Succinate <=> Hydroquinone + Fumarate (R02164, EC 1.3.5.1). Catalysed by succinate dehydrogenase flavoprotein subunit: frdA1 (CACC_01370); succinate dehydrogenase iron-sulfur subunit: frdB1 (CACC_01375), frdB2 (CACC_01505); succinate dehydrogenase cytochrome b subunit: CACC_01365.
9) Fumarate <=> (S)-Malate. (S)-Malate <=> Fumarate + H2O (R01082, EC 4.2.1.2). Catalysed by fumarate hydratase, class II: fumC (CACC_04665).
10) (S)-Malate => Oxaloacetate. (S)-Malate + NAD+ <=> Oxaloacetate + NADH + H+ (R00342, EC 1.1.1.37). Catalysed by malate dehydrogenase: mdh (CACC_09275). Alternatively: (S)-Malate + Quinone <=> Oxaloacetate + Hydroquinone (R00361, EC 1.1.5.4). Catalysed by malate dehydrogenase (quinone): mqo (CACC_07645).

Pyruvate oxidation, pyruvate => acetyl-CoA (module M00307, complete in this genome)
1) Pyruvate + Thiamin diphosphate => 2-(alpha-Hydroxyethyl)thiamine diphosphate. Pyruvate + Thiamin diphosphate <=> 2-(alpha-Hydroxyethyl)thiamine diphosphate + CO2 (R00014, EC 1.2.4.1). Catalysed by pyruvate dehydrogenase E1 component: aceE (CACC_08580).
2) 2-(alpha-Hydroxyethyl)thiamine diphosphate + Enzyme N6-(lipoyl)lysine <=> [Dihydrolipoyllysine-residue acetyltransferase] S-acetyldihydrolipoyllysine + Thiamin diphosphate (R03270, EC 1.2.4.1). Catalysed by pyruvate dehydrogenase E1 component: aceE.
3) [Dihydrolipoyllysine-residue acetyltransferase] S-acetyldihydrolipoyllysine <=> Acetyl-CoA + Enzyme N6-(dihydrolipoyl)lysine. Acetyl-CoA + Enzyme N6-(dihydrolipoyl)lysine <=> CoA + [Dihydrolipoyllysine-residue acetyltransferase] S-acetyldihydrolipoyllysine (R02569, EC 2.3.1.12). Catalysed by pyruvate dehydrogenase E2 component (dihydrolipoyllysine-residue acetyltransferase): aceF (CACC_08400).
- Alternative to steps 1-3: Pyruvate => Acetyl-CoA. Pyruvate + CoA + NAD+ <=> Acetyl-CoA + CO2 + NADH + H+ (R00209, EC 1.2.1.104). Catalysed by pyruvate dehydrogenase E1 component: aceE; dihydrolipoyl dehydrogenase: lpd1, lpd2; pyruvate dehydrogenase E2 component (dihydrolipoyllysine-residue acetyltransferase): aceF.
4) Enzyme N6-(dihydrolipoyl)lysine <=> Enzyme N6-(lipoyl)lysine. Reaction R07618 (lpd1, lpd2), as in step 6 of module M00009.

Further reactions
- Oxaloacetate => Phosphoenolpyruvate. GTP + Oxaloacetate <=> GDP + Phosphoenolpyruvate + CO2 (R00431, EC 4.1.1.32). Catalysed by phosphoenolpyruvate carboxykinase (GTP): pckG (CACC_10985).
- Oxaloacetate => Phosphoenolpyruvate. ITP + Oxaloacetate <=> IDP + Phosphoenolpyruvate + CO2 (R00726, EC 4.1.1.32). Catalysed by phosphoenolpyruvate carboxykinase (GTP): pckG.
- Pyruvate => Oxaloacetate. ATP + Pyruvate + HCO3- <=> ADP + Orthophosphate + Oxaloacetate (R00344, EC 6.4.1.1). Catalysed by pyruvate carboxylase: cfiB (CACC_03035).

Modules complete in this genome
- Citrate cycle, first carbon oxidation, oxaloacetate => 2-oxoglutarate (M00010)
- Citrate cycle, second carbon oxidation, 2-oxoglutarate => oxaloacetate (M00011)
- Gluconeogenesis, oxaloacetate => fructose-6P (M00003)
- Citrate cycle (TCA cycle, Krebs cycle) (M00009)
- Pyruvate oxidation, pyruvate => acetyl-CoA (M00307)
- Methylcitrate cycle (M00982)
